Organism: Arabidopsis thaliana
Source: MapMan bin assignment (PLAZA 5.0)

CC-NLR-type receptor (1):
- RPM1 (NB-ARC domain-containing disease resistance protein)

Factor (1):
RIN4

Kinase (2):
AT5G35580 RIPK

Factor (1):
ABCF4

MapMan bin: External stimuli response > pathogen > effector-triggered immunity (ETI) network > RIN4-RPM1 immune signalling
Identifier: 26.9.2.2
Parent bin: External stimuli response > pathogen > effector-triggered immunity (ETI) network
Child terms with annotated genes: External stimuli response > pathogen > effector-triggered immunity (ETI) network > RIN4-RPM1 immune signalling > CC-NLR-type effector receptor (RPM1) (1); External stimuli response > pathogen > effector-triggered immunity (ETI) network > RIN4-RPM1 immune signalling > RPM1-interacting factor (RIN4) (1); External stimuli response > pathogen > effector-triggered immunity (ETI) network > RIN4-RPM1 immune signalling > RIN4-protein kinase (RIPK) (2); External stimuli response > pathogen > effector-triggered immunity (ETI) network > RIN4-RPM1 immune signalling > RIN4-regulatory factor (GCN4) (1)
